Glycine biosynthesis in Lysobacter capsici AZ78

Class: Amino-acid biosynthesis. Proteins placed by automatic annotation (unreviewed entries).

Sub-pathway: glycine from L-serine
Step 1 of 1: glycine hydroxymethyltransferase (EC 2.1.2.1). Genes: glyA (AZ78_4222, A0A125MNI6)
  (6R)-5,10-methylene-5,6,7,8-tetrahydrofolate + glycine + H2O = (6S)-5,6,7,8-tetrahydrofolate + L-serine [RHEA:15481]
